Organism: Cucumis sativus

Inferred computationally, by protein orthology, from the curated rice pathway; names of forms and residue numbers follow that pathway's proteins.

Steps in order:

1. Phenylalanine ammonia-lyase
Inputs: L-Phe
Outputs: NH3 + trans-cinnamate
Compartment: cytosol
Catalyst: phenylalanine ammonia-lyase, phenylalanine ammonia-lyase activity (EC 4.3.1.24)
Where:
  L-Phe = L-phenylalanine zwitterion
  trans-cinnamate = trans-cinnamic acid
  phenylalanine ammonia-lyase = any of Homologues of phenylalanine ammonia-lyase (LOC_OS04G43760.1), Homologues of phenylalanine ammonia-lyase (LOC_OS02G41630.1)
  Homologues of phenylalanine ammonia-lyase (LOC_OS04G43760.1) = any of Csa_4G008760, Csa_4G008250, LOC101222092, LOC101206890, Csa_4G008770, LOC101218617, Csa_6G445740, LOC101217907, LOC101219091, LOC101218156, Csa_4G008780, Csa_6G445780, LOC101218382
  Homologues of phenylalanine ammonia-lyase (LOC_OS02G41630.1) = any of Csa_4G008760, LOC101222092, LOC101206890, Csa_4G008770, LOC101218617, Csa_6G445740, LOC101217907, LOC101219091, LOC101218156, Csa_4G008780, Csa_6G445780, LOC101218382
Follows, from another pathway: aromatic amino acid transferase
Next: step 2

2. Trans-cinnamate 4-monooxygenase
Inputs: trans-cinnamate + O2 + NADPH + H+
Outputs: H2O + NADP+ + 4-coumarate
Compartment: cytosol
Catalyst: Csa_6G133710, trans-cinnamate 4-monooxygenase activity (EC 1.14.14.91)
Where:
  4-coumarate = trans-4-coumaric acid

Genes (14): Csa_4G008250, Csa_4G008760, Csa_4G008770, Csa_4G008780, Csa_6G133710, Csa_6G445740, Csa_6G445780, LOC101206890, LOC101217907, LOC101218156, LOC101218382, LOC101218617, LOC101219091, LOC101222092

These steps make up the pathway: Phenylpropanoid biosynthesis, initial reactions
Plant Reactome R-CSA-1119582; GO: coumarin biosynthetic process (GO:0009805)

Part of: Secondary metabolism